EMBL GEMs Streptomyces guanduensis CGMCC 4 2022, a genome-scale metabolic model of Streptomyces guanduensis CGMCC 4 2022: subsystems with one or two reactions
The model file names no subsystems; reactions are grouped by the subsystem or pathway that their identifiers have in BiGG, VMH, KEGG or MetaCyc, so a group may be only a fragment of its pathway.

Glycolysis
1. Dehydrogluconokinase, EC 2.7.1.13
   ATP + 2 H+ + 2-Dehydro-D-gluconate → ADP + 6-Phospho-2-dehydro-D-gluconate  (cytosol)
   Genes: WP_093787194.1
2. Phosphogluconate 2 dehydrogenase, EC 1.1.1.43
   NADPH + 6-Phospho-2-dehydro-D-gluconate ⇌ 6-Phospho-D-gluconate + 2 H+ + NADP+  (cytosol)
   Genes: WP_093788026.1

Benzoate degradation
1. 3-oxoadipyl-CoA thiolase, EC 2.3.1.174
   CoA + 3-Oxoadipyl-CoA → Acetyl-CoA + Succinyl-CoA  (cytosol)
   Genes: WP_093785721.1

Aminosugars metabolism
1. Phosphoacetylglucosamine mutase, EC 5.4.2.3
   N-Acetyl-D-glucosamine 6-phosphate ⇌ N-Acetyl-D-glucosamine 1-phosphate  (cytosol)
   Genes: WP_093786129.1

Nucleotides
1. Adenylate kinase (d form)
   DAMP + DATP ⇌ 2 DADP  (cytosol)
   Genes: WP_093786116.1
2. Sulfate adenylyltransferase, EC 2.7.7.4
   ATP + H+ + Sulfate → Adenosine 5'-phosphosulfate + Diphosphate  (cytosol)
   Genes: WP_093786433.1 and WP_093786434.1

Purine synthesis
1. Adenosine kinase
   Adenosine + GTP → AMP + GDP + H+  (cytosol)
   Genes: WP_093784502.1
2. Adenosine kinase
   Adenosine + DGTP → AMP + DGDP + H+  (cytosol)
   Genes: WP_093784502.1

Thiamine metabolism
1. 4 amino 5 hydroxymethyl 2 methylpyrimidine synthetase
   5-amino-1-(5-phospho-D-ribosyl)imidazole + 2 H+ → 4-Amino-5-hydroxymethyl-2-methylpyrimidine + Glycolaldehyde + Phosphate  (cytosol)
   Genes: WP_093782923.1

Coenzymes and prosthetic groups
1. 4 amino 5 hydroxymethyl 2 methylpyrimidine synthetase
   5-amino-1-(5-phospho-D-ribosyl)imidazole + H2O → 4-Amino-5-hydroxymethyl-2-methylpyrimidine + Glycolaldehyde + 0.5 O2 + Phosphate  (cytosol)
   Genes: WP_093782923.1
2. Biotin synthase, EC 2.8.1.6
   Dethiobiotin + 2 Sulfur → Biotin + H+ + Hydrogen sulfide  (cytosol)
   Genes: WP_093787165.1

IMP Biosynthesis
1. Phosphoribosylaminoimidazole carboxylase, EC 4.1.1.21
   5-amino-1-(5-phospho-D-ribosyl)imidazole + CO2 ⇌ 5-amino-1-(5-phospho-D-ribosyl)imidazole-4-carboxylate + H+  (cytosol)
   Genes: (WP_093784828.1 and WP_093785178.1) or (WP_093784851.1 and WP_093785178.1)

Amino Acid Metabolism
1. L-alanine dehydrogenase, EC 1.4.1.1
   L-Alanine + H2O + NAD+ → H+ + NADH + Ammonium + Pyruvate  (cytosol)
   Genes: WP_093788113.1
2. Ornithine transacetylase, EC 2.3.1.35
   N2-Acetyl-L-ornithine + L-Glutamate ⇌ N-Acetyl-L-glutamate + Ornithine  (cytosol)
   Genes: WP_093786211.1 or WP_093786591.1

Ubiquinone Biosynthesis
1. S-adenosylmethione:2-demthylmenaquinone methyltransferase (menaquinone 8)
   2-Demethylmenaquinone 8 + S-Adenosyl-L-methionine + H+ → S-Adenosyl-L-homocysteine + Menaquinol 8  (cytosol)
   Genes: WP_093785975.1

ATP-driven transport
1. L-arginine transport via ABC system, EC 3.6.3.21
   ATP [cytosol] + H2O [cytosol] + L-Arginine [extracellular space] → ADP [cytosol] + L-Arginine [cytosol] + H+ [cytosol] + Phosphate [cytosol]
   Genes: WP_093783790.1 and WP_093785795.1 and WP_093785796.1

Glycine, serine and threonine metabolism
1. Betaine-aldehyde dehydrogenase, EC 1.2.1.8
   Betaine aldehyde + H2O + NAD+ → Glycine betaine + 2 H+ + NADH  (cytosol)
   Genes: WP_093783432.1
2. Glycine-cleavage complex, EC 1.4.4.2
   Glycine + H+ + Lipoylprotein → CO2 + S Aminomethyldihydrolipoylprotein  (cytosol)
   Genes: WP_093787001.1

Alternate Carbon and Nitrogen source, Amines and Polyamines Metabolism
1. Betaine-aldehyde dehydrogenase, EC 1.2.1.8
   Betaine aldehyde + H2O + NADP+ → Glycine betaine + 2 H+ + NADPH  (cytosol)
   Genes: WP_093783432.1

Folate biosynthesis
1. Dihydroneopterin aldolase
   Dihydroneopterin → Glycolaldehyde + 2 Amino 4 hydroxy 6 hydroxymethyl 7 8 dihydropteridine  (cytosol)
2. PABB, EC 2.6.1.85
   Chorismate + Ammonium → 4-amino-4-deoxychorismate + H2O  (cytosol)
   Genes: WP_093786793.1

UTP/CTP de novo Synthesis
1. DHORD3, EC 1.3.3.1
   (S)-Dihydroorotate + Menaquinone 6 ⇌ Orotate + Menaquinol 6  (cytosol)
   Genes: WP_093787799.1

Phenylacetyl-CoA pathway
1. 1,2-Dihydroxy-1,2-dihydrophenylacetyl-CoA Hydratase/Isomerase/Ketothiolase complex
   CoA + 2 H2O + 1,2-Dihydroxy-1,2-dihydrophenylacetyl-CoA → (3S)-3-Hydroxyadipyl-CoA + Acetyl-CoA + H+ + H2  (cytosol)
   Genes: WP_093783632.1 and WP_093783927.1 and WP_093785721.1

Wood Ljungadhl Pathway
1. Formate Dehydrogenase(Ferredoxin dependent)
   CO2 + H+ + Ferredoxin (reduced form 4:2) → Formate + Ferredoxin (oxidized form 4:2)  (cytosol)
   Genes: WP_093788861.1

Iron uptake and metabolism
1. Flavodoxin reductase (NADPH)
   2 Flavodoxin semi oxidized + NADPH → 2 Flavodoxin reduced + H+ + NADP+  (cytosol)

Respiratory chain
1. FRDO, EC 1.18.1.2
   NADP+ + Reduced ferredoxin ⇌ H+ + NADPH + Oxidized ferredoxin  (cytosol)
   Genes: WP_093786011.1 and WP_093786252.1

One carbon pool by folate
1. Glycine cleavage complex, EC 2.1.2.10
   5,6,7,8-Tetrahydrofolate + S Aminomethyldihydrolipoylprotein → 5,10-Methylenetetrahydrofolate + Ammonium + Dihydrolipolprotein  (cytosol)
   Genes: WP_093788226.1

Putative Transporters
1. D-glucarate transport via proton symport, reversible
   D-Glucarate [extracellular space] + H+ [extracellular space] ⇌ D-Glucarate [cytosol] + H+ [cytosol]

Glucan Metabolism
1. Glucan hydrolysis by beta-1,4- and beta-1,3 glucosidase
   3 H2O + Beta-1,3/1,4-glucan (Barley, n=4, Glc beta1->3,4 Glc) → 4 D-Glucose  (cytosol)
   Genes: WP_093782506.1 or WP_093782715.1 or WP_093782732.1
2. Glucan hydrolysis by beta-1,4- and beta-1,3 glucosidase
   5 H2O + Beta-1,3/1,4-glucan (Barley, n=6, Glc beta1->3,4 Glc) → 6 D-Glucose  (cytosol)
   Genes: WP_093782506.1 or WP_093782715.1 or WP_093782732.1

Glutathione metabolism
1. Glutathione peridoxase, EC 1.11.1.9
   2 Reduced glutathione + Hydrogen peroxide → Oxidized glutathione + 2 H2O  (cytosol)
   Genes: WP_093785032.1
2. 5-Oxoproline amidohydrolase (ATP-hydrolysing) (ir), EC 3.5.2.9
   ATP + 2 H2O + 5-Oxoproline → ADP + L-Glutamate + H+ + Phosphate  (cytosol)
   Genes: WP_093784184.1

Terpenoid backbone biosynthesis
1. Hydroxymethylglutaryl-CoA lyase, EC 4.1.3.4
   Hydroxymethylglutaryl CoA → Acetoacetate + Acetyl-CoA  (cytosol)
   Genes: WP_093785346.1

Channel-type facilitator
1. Potassium transport out via proton antiport
   Potassium [cytosol] + H+ [extracellular space] → H+ [cytosol] + Potassium [extracellular space]
   Genes: WP_093782484.1 or WP_093782728.1
2. Nitrite transport, extracellular
   Nitrite [cytosol] → Nitrite [extracellular space]
   Genes: WP_093785255.1

Laminarine Metabolism
1. Laminaribiase
   H2O + Laminaribiose → 2 D-Glucose  (cytosol)
   Genes: WP_093782506.1 or WP_093782715.1
2. Laminarinase (extracellular)
   14 H2O + Laminarin (n=30 repeat units, beta -1,3 glc) → 15 Laminaribiose  (extracellular space)
   Genes: WP_093782732.1

Photosynthesis
1. Mehler reaction, EC 1.6.3.2
   H+ + NADPH + 0.5 O2 → H2O + NADP+  (cytosol)
   Genes: WP_093784056.1 or WP_093788532.1

Inositol phosphate metabolism
1. Myo Inositol 1 phosphate synthase, EC 5.5.1.4
   D-Glucose 6-phosphate → 1D-myo-Inositol 1-phosphate  (cytosol)
   Genes: WP_093782901.1

1 2 Propanediol Catabolism
1. Methylmalonate-semialdehyde dehydrogenase (propanol), EC 1.2.1.87
   CoA + NAD+ + Propanal ⇌ H+ + NADH + Propanoyl-CoA  (cytosol)
   Genes: WP_093787575.1

Inositol Metabolism
1. Methylmalonate-semialdehyde dehydrogenase (malonic semialdehyde), EC 1.2.1.27
   CoA + Malonate semialdehyde + NAD+ → Acetyl-CoA + CO2 + NADH  (cytosol)
   Genes: WP_093787575.1

Sugar Metabolism
1. MOTS
   Maltoheptaose → Maltooligosyltrehalose  (cytosol)
   Genes: WP_093786441.1
2. MOTH
   H2O + Maltooligosyltrehalose → Maltopentaose + Trehalose  (cytosol)
   Genes: WP_093786444.1

NAD Metabolism
1. Nicotinate-mononucleotide adenylyltransferase, EC 6.3.5.1
   ATP + Deamino-NAD+ + L-Glutamine + H2O → AMP + L-Glutamate + H+ + NAD+ + Diphosphate  (cytosol)
   Genes: WP_093784434.1
2. Nicotinamide ribonucleotide phosphohydrolase, EC 3.1.3.5
   H2O + NMN → Phosphate + N Ribosylnicotinamide C11H15N2O5  (cytosol)

Nicotinate and nicotinamide metabolism
1. NAPRTase, EC 2.4.2.11
   H+ + Nicotinate + 5-Phospho-alpha-D-ribose 1-diphosphate → Nicotinate D-ribonucleotide + Diphosphate  (cytosol)
   Genes: WP_093785283.1

Other
1. Ammomnium proton dissociation
   H+ + Ammonia ⇌ Ammonium  (cytosol)
   Genes: none (spontaneous)

Biomass and maintenance functions
1. Nucleoside-triphosphatase (ATP), EC 3.6.4.9
   ATP + H2O → ADP + H+ + Phosphate  (cytosol)
   Genes: WP_093783571.1 or WP_093786403.1 or WP_093786679.1 or WP_093787437.1
2. ATP maintenance requirement, EC 3.6.1.15, 3.6.1.3, 3.6.1.5
   ATP + H2O → ADP + H+ + Phosphate  (cytosol)
   Genes: none (spontaneous)

Photorespiration/Glyoxylate Degredation
1. Oxalate decarboxylase, EC 4.1.1.2
   H+ + Oxalate → CO2 + Formate  (cytosol)

Gluconeogenesis
1. Pyruvate dehydrogenase (lipoamide), EC 1.2.4.1
   H+ + Pyruvate + Lipoamide → CO2 + S-Acetyldihydrolipoamide  (cytosol)
   Genes: WP_093782835.1 and WP_093783241.1
2. Pyruvate dehydrogenase (dihydrolipoamide) reversible, EC 2.3.1.12
   CoA + S-Acetyldihydrolipoamide ⇌ Acetyl-CoA + Dihydrolipoamide  (cytosol)
   Genes: WP_093782833.1

Phenylalanine metabolism
1. Phenylacetyl-CoA oxygenase/reductase
   H2 + O2 + Phenylacetyl-CoA → 1,2-Dihydroxy-1,2-dihydrophenylacetyl-CoA  (cytosol)
   Genes: WP_093783468.1 and WP_093783469.1 and WP_093783470.1 and WP_093783471.1 and WP_093783472.1

Respiration
1. Polyphosphate kinase
   ATP + Diphosphate → ADP + Inorganic triphosphate  (cytosol)
   Genes: WP_093786446.1 or WP_093787991.1
2. Polyphosphate kinase
   ATP + Phosphate → ADP + Diphosphate  (cytosol)
   Genes: WP_093786446.1

CoA Biosynthesis
1. 4'-Phosphopantothenate:L-cysteine ligase, EC 6.3.2.5
   D-4'-Phosphopantothenate + ATP + L-Cysteine → N-((R)-4-Phosphopantothenoyl)-L-cysteine + AMP + H+ + Diphosphate  (cytosol)
   Genes: WP_093787795.1

Vitamin B6 metabolism
1. Pyridoxine oxidase, EC 1.4.3.5
   O2 + Pyridoxine → Hydrogen peroxide + Pyridoxal  (cytosol)
   Genes: WP_093785201.1

Pyridoxine Metabolism
1. Pyridoxal oxidase, EC 1.4.3.5
   2 Hydrogen peroxide + Pyridoxamine → 2 H2O + Ammonium + 0.5 O2 + Pyridoxal  (cytosol)
   Genes: WP_093785201.1

Alternate Carbon source
1. Raffinose hydrolase, EC 3.2.1.26
   H2O + Raffinose → D-Fructose + Melibiose  (periplasm)

Secondary transporters
1. D sorbitol transport in via proton symport
   H+ [extracellular space] + D-Sorbitol [extracellular space] → H+ [cytosol] + D-Sorbitol [cytosol]

Cofactor Metabolism
1. SHCHF2
   Fe2+ + Sirohydrochlorin 2 → 2 H+ + Siroheme  (cytosol)
   Genes: WP_093786581.1

Oxidoreduction of electron transfer metabolites
1. Succinyl-coA reductase (NADPH), EC 1.2.1.76
   H+ + NADPH + Succinyl-CoA ⇌ CoA + NADP+ + Succinic semialdehyde  (cytosol)
   Genes: WP_093787579.1

Lipopolysaccharide biosynthesis
1. DTDP-4-dehydrorhamnose reductase, EC 1.1.1.133
   DTDP-L-rhamnose + NADP+ ⇌ DTDP-4-dehydro-6-deoxy-L-mannose + H+ + NADPH  (cytosol)
   Genes: WP_093785569.1

Cofactor and Prosthetic Group Metabolism
1. Hydrogen peroxide reductase (thioredoxin), EC 1.11.1.16
   Hydrogen peroxide + Reduced thioredoxin → 2 H2O + Oxidized thioredoxin  (cytosol)
   Genes: (WP_093782449.1 and WP_093785296.1) or (WP_093783250.1 and WP_093785296.1) or (WP_093785296.1 and WP_093785745.1)

Tryptophan metabolism
1. Tryptophan transaminase, EC 2.6.1.27
   2-Oxoglutarate + L-Tryptophan ⇌ L-Glutamate + Indolepyruvate  (cytosol)
   Genes: WP_093784005.1 or WP_093785118.1 or WP_093786719.1 or WP_093787246.1 or WP_093787734.1